# Oxynema aestuarii AP17

Carbohydrate-active enzymes of this genome, by CAZy family (locus or protein name [GenBank protein]).
Taxonomy ID: 2064643
Lineage: cellular organisms; Bacteria; Bacillati; Cyanobacteriota/Melainabacteria group; Cyanobacteriota; Cyanophyceae; Oscillatoriophycideae; Oscillatoriales; Oscillatoriaceae; Oxynema; Oxynema aestuarii
Glycoside Hydrolases (GH) in 30 proteins; GlycosylTransferases (GT) in 117 proteins; Polysaccharide Lyases (PL) in 1 proteins; Carbohydrate Esterases (CE) in 4 proteins; Carbohydrate-Binding Modules (CBM) in 6 proteins

GH3 (1): HCG48_10095 (fragment) [QIZ73686.1]
GH10 (1): HCG48_14045 [QIZ71568.1]
GH13 (1): HCG48_18510 [QIZ72322.1]
GH19 (1): HCG48_09880 [QIZ70855.1]
GH23 (1): HCG48_10490 [QIZ70962.1]
GH25 (1): HCG48_21580 [QIZ72868.1]
GH31 (1): HCG48_06780 [QIZ73634.1]
GH38 (1): HCG48_02365 [QIZ69571.1]
GH39 (3): HCG48_14025 [QIZ71564.1]; HCG48_13555 [QIZ71478.1]; HCG48_14035 [QIZ71566.1]
GH57 (3): HCG48_21365 [QIZ72834.1]; HCG48_09975 [QIZ70873.1]; HCG48_10150 [QIZ70903.1]
GH65 (1): HCG48_11840 (PgmB) [QIZ71183.1]
GH74 (1): HCG48_00040 [QIZ69174.1]
GH77 (1): HCG48_02940 (MalQ) [QIZ73567.1]
GH100 (2): HCG48_24465 [QIZ73365.1]; HCG48_14385 [QIZ71626.1]
GH104 (2): HCG48_00685 [QIZ73522.1]; HCG48_18600 [QIZ72340.1]
GH108 (1): HCG48_20600 [QIZ72696.1]
GH116 (1): HCG48_11905 [QIZ71195.1]
GH133 (1): HCG48_07100 [QIZ73641.1]
GHnc (4): HCG48_09440 [QIZ70782.1]; HCG48_03535 [QIZ69765.1]; HCG48_18915 [QIZ72401.1]; HCG48_07710 [QIZ70479.1]
GT2 (31): HCG48_20520 (fragment) [QIZ72684.1]; HCG48_20460 [QIZ72673.1]; HCG48_10385 [QIZ73692.1]; HCG48_20780 [QIZ73857.1]; HCG48_20840 [QIZ72738.1]; HCG48_16560 [QIZ73789.1]; HCG48_22110 [QIZ72960.1]; HCG48_22115 [QIZ72961.1]; HCG48_20470 [QIZ72675.1]; HCG48_06695 [QIZ70304.1]; HCG48_10940 [QIZ71041.1]; HCG48_19660 [QIZ72532.1]; HCG48_11615 [QIZ71142.1]; HCG48_00055 [QIZ69177.1]; HCG48_01235 [QIZ69377.1]; HCG48_15500 [QIZ71812.1]; HCG48_16705 [QIZ72019.1]; HCG48_01655 [QIZ69450.1]; HCG48_12185 [QIZ71247.1]; HCG48_16675 [QIZ72013.1]; HCG48_11665 [QIZ71151.1]; HCG48_10945 [QIZ71042.1]; HCG48_00415 [QIZ69240.1]; HCG48_19455 [QIZ72493.1]; HCG48_18960 [QIZ72408.1]; HCG48_10720 [QIZ71002.1]; HCG48_17350 [QIZ72116.1]; HCG48_10715 [QIZ71001.1]; HCG48_03440 [QIZ69748.1]; HCG48_14015 [QIZ71562.1]; HCG48_19465 [QIZ72495.1]
GT2+GT2 (1): HCG48_10390 [QIZ70946.1]
GT4 (52): HCG48_22120 [QIZ72962.1]; HCG48_22810 [QIZ73082.1]; HCG48_10435 [QIZ73695.1]; HCG48_18985 [QIZ73827.1]; HCG48_23915 [QIZ73269.1]; HCG48_22125 [QIZ72963.1]; HCG48_21995 [QIZ72942.1]; HCG48_25175 [QIZ73483.1]; HCG48_21320 [QIZ72826.1]; HCG48_16545 (fragment) [QIZ73787.1]; HCG48_16710 [QIZ72020.1]; HCG48_14010 [QIZ71561.1]; HCG48_19380 [QIZ72478.1]; HCG48_11855 [QIZ71186.1]; HCG48_07630 [QIZ70466.1]; HCG48_18935 [QIZ72404.1]; HCG48_12990 [QIZ71387.1]; HCG48_00060 [QIZ69178.1]; HCG48_14020 [QIZ71563.1]; HCG48_18905 [QIZ72399.1]; HCG48_19415 [QIZ72485.1]; HCG48_00095 [QIZ69184.1]; HCG48_19450 [QIZ72492.1]; HCG48_10190 [QIZ70911.1]; HCG48_13545 [QIZ71477.1]; HCG48_19650 [QIZ72530.1]; HCG48_11790 [QIZ71173.1]; HCG48_19785 [QIZ72555.1]; HCG48_19490 [QIZ72500.1]; HCG48_19425 [QIZ72487.1]; HCG48_06560 [QIZ70278.1]; HCG48_11845 [QIZ71184.1]; HCG48_18955 [QIZ72407.1]; HCG48_01145 [QIZ69359.1]; HCG48_10900 [QIZ71034.1]; HCG48_13495 [QIZ71469.1]; HCG48_18980 [QIZ72411.1]; HCG48_11605 [QIZ71140.1]; HCG48_10405 [QIZ70948.1]; HCG48_19365 [QIZ72475.1]; HCG48_19410 [QIZ72484.1]; HCG48_01470 [QIZ69414.1]; HCG48_05910 [QIZ70157.1]; HCG48_13590 [QIZ71484.1]; HCG48_01365 [QIZ69394.1]; HCG48_16470 [QIZ71980.1]; HCG48_01165 [QIZ69363.1]; HCG48_11610 [QIZ71141.1]; HCG48_18925 [QIZ72402.1]; HCG48_00085 [QIZ69182.1]; HCG48_00920 [QIZ69326.1]; HCG48_11795 [QIZ71174.1]
GT4+GT4 (1): HCG48_16375 [QIZ71962.1]
GT4+GT41 (1): HCG48_11655 [QIZ71149.1]
GT5 (2): HCG48_20595 (GlgA) [QIZ72695.1]; HCG48_14955 (GlgA) [QIZ71719.1]
GT9 (1): HCG48_20535 [QIZ72686.1]
GT19 (1): HCG48_23790 (LpxB) [QIZ73919.1]
GT21 (1): HCG48_21120 [QIZ72789.1]
GT26 (4): HCG48_22880 [QIZ73093.1]; HCG48_18920 [QIZ73824.1]; HCG48_00090 [QIZ69183.1]; HCG48_13535 [QIZ71475.1]
GT28 (1): HCG48_06970 (MurG) [QIZ70352.1]
GT35 (2): HCG48_20095 (GlgP) (fragment) [QIZ72609.1]; HCG48_18565 [QIZ72333.1]
GT39 (1): HCG48_09525 [QIZ73682.1]
GT41 (3): HCG48_20515 [QIZ72683.1]; HCG48_15345 [QIZ71786.1]; HCG48_16650 [QIZ72009.1]
GT51 (4): HCG48_25315 [QIZ73507.1]; HCG48_06860 [QIZ70332.1]; HCG48_00265 [QIZ69213.1]; HCG48_09235 (PbpC) [QIZ70742.1]
GT75 (1): HCG48_19460 [QIZ72494.1]
GT119 (2): HCG48_12385 (RodA) [QIZ71283.1]; HCG48_14080 [QIZ73743.1]
GT121 (1): HCG48_14540 (IctB) [QIZ73752.1]
GTnc (4): HCG48_25115 [QIZ73475.1]; HCG48_18945 [QIZ73825.1]; HCG48_23075 (PseG) [QIZ73124.1]; HCG48_10535 [QIZ70970.1]
GTnc+GT2 (1): HCG48_25110 [QIZ73943.1]
PL11 (1): HCG48_16510 (fragment) [QIZ71986.1]
CE4 (2): HCG48_19980 [QIZ73843.1]; HCG48_19565 [QIZ72515.1]
CE9 (1): HCG48_20000 (NagA) [QIZ72591.1]
CE11 (1): HCG48_23805 (fragment) [QIZ73248.1]
CBM48+GH13 (2): HCG48_22190 (GlgB) [QIZ72976.1]; HCG48_12655 (GlgX) [QIZ71329.1]
CBM50 (3): HCG48_20590 [QIZ72694.1]; HCG48_09495 [QIZ70791.1]; HCG48_11860 [QIZ71187.1]
CBM57+CBM57 (1): HCG48_03425 [QIZ69746.1]